Amino acid metabolism > biosynthesis > shikimate family > shikimate pathway > 3-dehydroquinate synthase
Utricularia gibba, MapMan bin assignment (PLAZA 5.0)

Identifier: 4.1.5.1.2
Parent bin: Amino acid metabolism > biosynthesis > shikimate family > shikimate pathway

Genes assigned to this bin (2):
- unitig_699.g19702
- unitig_699.g19703
